Pathway: Amino sugar and nucleotide sugar metabolism - Okibacterium fritillariae MBRM-U4
KEGG pathway ofr00520
Organism: Okibacterium fritillariae MBRM-U4
Genes are placed on KEGG's reference pathway by orthology. The organism may not use every step.
Only part of this genome's gene assignments is listed here.
Class: Metabolism > Glycan biosynthesis and metabolism

[Reactions]
  alpha-D-Glucosamine 1-phosphate => N-Acetyl-alpha-D-glucosamine 1-phosphate. Acetyl-CoA + alpha-D-Glucosamine 1-phosphate <=> CoA + N-Acetyl-alpha-D-glucosamine 1-phosphate (R05332, EC 2.3.1.157). Catalysed by bifunctional UDP-N-acetylglucosamine pyrophosphorylase / glucosamine-1-phosphate N-acetyltransferase: glmU (ACUWEX_05205).
  N-Acetyl-alpha-D-glucosamine 1-phosphate => UDP-N-acetyl-alpha-D-glucosamine. UTP + N-Acetyl-alpha-D-glucosamine 1-phosphate <=> Diphosphate + UDP-N-acetyl-alpha-D-glucosamine (R00416, EC 2.7.7.23). Catalysed by bifunctional UDP-N-acetylglucosamine pyrophosphorylase / glucosamine-1-phosphate N-acetyltransferase: glmU.
  alpha-D-Glucose 6-phosphate <=> D-Glucose 1-phosphate. D-Glucose 1-phosphate <=> alpha-D-Glucose 6-phosphate (R00959, EC 5.4.2.2). Catalysed by phosphoglucomutase: pgm (ACUWEX_03325).
  UDP-glucose <=> UDP-alpha-D-galactose (R00291, EC 5.1.3.2). Catalysed by UDP-glucose 4-epimerase: galE (ACUWEX_10560).
